Organism: Lactuca sativa
Source: MapMan bin assignment (PLAZA 5.0)

Subunit alpha (2):
Lsat_1_v5_gn_5_146360, Lsat_1_v5_gn_8_88241

Subunit beta (2):
Lsat_1_v5_gn_4_12421, Lsat_1_v5_gn_8_47580

MapMan bin: Protein modification > targeting peptide maturation > mitochondrion > MPP mitochondrial signal peptidase heterodimer
Identifier: 18.11.2.2
Parent bin: Protein modification > targeting peptide maturation > mitochondrion
Child terms with annotated genes: Protein modification > targeting peptide maturation > mitochondrion > MPP mitochondrial signal peptidase heterodimer > subunit alpha (2); Protein modification > targeting peptide maturation > mitochondrion > MPP mitochondrial signal peptidase heterodimer > subunit beta (2)
